Target: TRIM71
Organism: Homo sapiens
Evidence: text mining, prediction, high-throughput screens or automatic expansion of pathway diagrams; not curated as such by hand
Identifier: Q2Q1W2
Protein name: E3 ubiquitin-protein ligase TRIM71

Text-mined or predicted regulation:
Transcription factors without a cited paper, each regulates transcription of TRIM71: ATF2, CBX2, MBD2, MYBL2, NANOG, NR2F6, PCGF2, POU5F1, SP4, ZNF384 [ReMap, DoRothEA confidence D]; CEBPA, CTCF, EGR1, ESR1, FOXP1, GATA3, HNF4A, PRDM14, TAL1, TFAP2C [PAZAR, DoRothEA confidence D]; TAF7 [ENCODE-proximal]